A KEGG organism pathway
Organism: Nanohaloarchaea archaeon SG9 (Prokaryotes > Archaea > Methanobacteriota > unclassified Nanohaloarchaea)
Genes are placed on KEGG's reference pathway by orthology. The organism may not use every step.

[Reactions]
- Nicotinate D-ribonucleotide <=> Deamino-NAD+. ATP + Nicotinate D-ribonucleotide <=> Diphosphate + Deamino-NAD+ (R03005, EC 2.7.7.1). Catalysed by nicotinamide-nucleotide adenylyltransferase: AQV86_01570.
- Deamino-NAD+ => NAD+. ATP + Deamino-NAD+ + Ammonia <=> AMP + Diphosphate + NAD+ (R00189, EC 6.3.1.5). Catalysed by NAD+ synthase: AQV86_03095.
- Nicotinamide D-ribonucleotide <=> NAD+. ATP + Nicotinamide D-ribonucleotide <=> Diphosphate + NAD+ (R00137, EC 2.7.7.1). Catalysed by nicotinamide-nucleotide adenylyltransferase: AQV86_01570.

Name of this pathway: Nicotinate and nicotinamide metabolism - Nanohaloarchaea archaeon SG9
KEGG pathway nac00760
Class: Metabolism > Metabolism of cofactors and vitamins
